CaM pathway

Organism: Bos taurus
Source: Reactome R-BTA-111997

Inferred computationally, by protein orthology, from the curated human pathway; names of forms and residue numbers follow that pathway's proteins.

Part of: Ca-dependent events; DAG and IP3 signaling
Child pathways:
- Calmodulin induced events

References, PMID: 10884684

Genes (sub-pathways included) (23): A0A3Q1LUT3, A0A3Q1MR28, ADCY1, ADCY2, ADCY3, ADCY4, ADCY5, ADCY6, ADCY8, ADCY9, CAMK4, CAMKK1, CAMKK2, F1MZX0, GRK2, PDE1A, PDE1B, PDE1C, PRKACA, PRKAR1A, PRKAR1B, PRKAR2A, PRKAR2B